Organism: Solitalea longa. Proteins placed by automatic annotation (unreviewed entries).

Sub-pathway: lipid IV(A) from (3R)-3-hydroxytetradecanoyl-[acyl-carrier-protein] and UDP-N-acetyl-alpha-D-glucosamine
Step 2 of 6: UDP-3-O-acyl-N-acetylglucosamine deacetylase (EC 3.5.1.108); 3-hydroxyacyl-[acyl-carrier-protein] dehydratase (EC 4.2.1.59). Genes: fabZ (C3K47_00780, A0A2S5A9Z4)
  a UDP-3-O-[(3R)-3-hydroxyacyl]-N-acetyl-alpha-D-glucosamine + H2O = a UDP-3-O-[(3R)-3-hydroxyacyl]-alpha-D-glucosamine + acetate [RHEA:67816]
  a (3R)-hydroxyacyl-[ACP] = a (2E)-enoyl-[ACP] + H2O [RHEA:13097]
Step 6 of 6: tetraacyldisaccharide 4'-kinase (EC 2.7.1.130). Genes: lpxK (C3K47_17410, A0A2S4ZXJ2)
  a lipid A disaccharide + ATP = a lipid IVA + ADP + H(+) [RHEA:67840]

Pathway: lipid IV(A) biosynthesis (glycolipid biosynthesis) in Solitalea longa.
